Organism: Flavobacterium beibuense. Proteins placed by automatic annotation (unreviewed entries).

Sub-pathway: 7,8-diaminononanoate from 8-amino-7-oxononanoate (SAM route)
Step 1 of 1: adenosylmethionine--8-amino-7-oxononanoate transaminase (EC 2.6.1.62). Genes: bioA (NU09_1192, A0A444WD52)
  (8S)-8-amino-7-oxononanoate + S-adenosyl-L-methionine = S-adenosyl-4-methylsulfanyl-2-oxobutanoate + (7R,8S)-7,8-diammoniononanoate [RHEA:16861]

Sub-pathway: biotin from 7,8-diaminononanoate
Step 1 of 2: dethiobiotin synthase (EC 6.3.3.3). Genes: bioD (NU09_1193, A0A444WD29)
  (7R,8S)-7,8-diammoniononanoate + CO2 + ATP = (4R,5S)-dethiobiotin + ADP + phosphate + 3 H(+) [RHEA:15805]
Step 2 of 2: biotin synthase (EC 2.8.1.6). Genes: bioB (NU09_3170, A0A444W6D8)
  (4R,5S)-dethiobiotin + (sulfur carrier)-SH + 2 reduced [2Fe-2S]-[ferredoxin] + 2 S-adenosyl-L-methionine = (sulfur carrier)-H + biotin + 2 5'-deoxyadenosine + 2 L-methionine + 2 oxidized [2Fe-2S]-[ferredoxin] [RHEA:22060]

Pathway: biotin biosynthesis (cofactor biosynthesis) in Flavobacterium beibuense.
